Organism: Rattus norvegicus (translated from human by orthology)

Regulation collected from pathway and interaction resources:
1. A6J4J4 acts on [this gene product] [SPIKE; PMID 17525332]
2. E2f4 regulates transcription of [this gene product] [ENCODE-proximal, HOCOMOCO, HTRIdb, JASPAR, PAZAR, DoRothEA confidence C; PMID 17531812]
3. Binding partners, no direction known: App [HINT, InnateDB; PMID 21244100, 21832049]

Target: Tcf19
Identifier: Q566R6